A KEGG organism pathway
Organism: Streptomyces chengbuensis (Prokaryotes > Bacteria > Actinomycetota > Streptomyces)
Genes are placed on KEGG's reference pathway by orthology. The organism may not use every step.

## Reactions
- Anthraniloyl-CoA => 2-Methylquinolin-4-ol. Anthraniloyl-CoA + 2 Malonyl-CoA <=> 2-Methylquinolin-4-ol + 3 CO2 + 3 CoA (R12049, EC 2.3.1.-). Catalysed by acyl carrier protein: QRN89_01235, QRN89_10875, QRN89_34025.
- Phosphoenolpyruvate <=> 3-Phosphonopyruvate (R00661, EC 5.4.2.9). Catalysed by phosphoenolpyruvate phosphomutase: QRN89_09995.
- L-Aspartate => (2S)-2-Nitrobutanedioate. L-Aspartate + 3 NADPH + 3 H+ + 3 Oxygen <=> (2S)-2-Nitrobutanedioate + 3 NADP+ + 4 H2O (R12907, EC 1.14.13.248). Catalysed by L-aspartate N-monooxygenase (nitrosuccinate-forming): QRN89_10520.
- O-Phospho-L-serine => N-[(2S)-2-Amino-2-carboxyethyl]-L-glutamate. O-Phospho-L-serine + L-Glutamate <=> N-[(2S)-2-Amino-2-carboxyethyl]-L-glutamate + Orthophosphate (R11705, EC 2.5.1.140). Catalysed by N-(2-amino-2-carboxyethyl)-L-glutamate synthase: sbnA (QRN89_01335), sbnA (QRN89_01975), sbnA (QRN89_23595).

This pathway is Biosynthesis of various antibiotics - Streptomyces chengbuensis.
KEGG pathway sche00998
Class: Metabolism > Biosynthesis of other secondary metabolites
